Cysteine and methionine metabolism - Aerosticca soli
KEGG pathway rbd00270
Organism: Aerosticca soli (Prokaryotes > Bacteria > other Gammaproteobacteria > Aerosticca)
Derived from the reference map by orthology, which does not show that the pathway is active here.
Class: Metabolism > Amino acid metabolism

Cysteine and methionine are sulfur-containing amino acids. Cysteine is synthesized from serine through different pathways in different organism groups. In bacteria and plants, cysteine is converted from serine (via acetylserine) by transfer of hydrogen sulfide. In animals, methionine-derived homocysteine is used as sulfur source and its condensation product with serine (cystathionine) is converted to cysteine. Cysteine is metabolized to pyruvate in multiple routes. Methionine is an essential amino acid, which animals cannot synthesize. In bacteria and plants, methionine is synthesized from aspartate. S-Adenosylmethionine (SAM), synthesized from methionine and ATP, is a methyl group donor in many important transfer reactions including DNA methylation for regulation of gene expression. SAM may also be used to regenerate methionine in the methionine salvage pathway.

## Cysteine biosynthesis, homocysteine + serine => cysteine (module M00338, complete in this genome)
Step 1: L-Serine + L-Homocysteine => L-Cystathionine. L-Serine + L-Homocysteine <=> L-Cystathionine + H2O (R01290, EC 4.2.1.22). Catalysed by cystathionine beta-synthase: ALSL_2383.
Step 2: L-Cystathionine <=> L-Cysteine. L-Cystathionine + H2O <=> L-Cysteine + Ammonia + 2-Oxobutanoate (R01001, EC 4.4.1.1). Catalysed by cystathionine gamma-lyase: ALSL_0202.

## Methionine salvage pathway (module M00034, partly present)
Step 1: L-Methionine => S-Adenosyl-L-methionine. Orthophosphate + Diphosphate + S-Adenosyl-L-methionine <=> ATP + L-Methionine + H2O (R00177, EC 2.5.1.6). Catalysed by S-adenosylmethionine synthetase: ALSL_0821.
Step 2: S-Adenosyl-L-methionine => S-Adenosylmethioninamine. S-Adenosyl-L-methionine + H+ <=> S-Adenosylmethioninamine + CO2 (R00178, EC 4.1.1.50). Catalysed by S-adenosylmethionine decarboxylase: ALSL_2287.
Step 3: S-Adenosylmethioninamine => 5'-Methylthioadenosine. S-Adenosylmethioninamine + Putrescine <=> 5'-Methylthioadenosine + Spermidine (R01920, EC 2.5.1.16). Catalysed by spermidine synthase: ALSL_0059.
Step 4: 5'-Methylthioadenosine => 5-Methylthio-D-ribose. Reaction R01401. No gene is listed for this step.
Step 5: 5-Methylthio-D-ribose => S-Methyl-5-thio-D-ribose 1-phosphate. Reaction R04143. No gene is listed for this step.
Step 6: S-Methyl-5-thio-D-ribose 1-phosphate <=> S-Methyl-5-thio-D-ribulose 1-phosphate (R04420, EC 5.3.1.23). Catalysed by methylthioribose-1-phosphate isomerase: ALSL_0618.
Step 7: S-Methyl-5-thio-D-ribulose 1-phosphate => 2,3-Diketo-5-methylthiopentyl-1-phosphate. S-Methyl-5-thio-D-ribulose 1-phosphate <=> 2,3-Diketo-5-methylthiopentyl-1-phosphate + H2O (R07392, EC 4.2.1.109). Catalysed by methylthioribulose-1-phosphate dehydratase: ALSL_1886.
Step 8: 2,3-Diketo-5-methylthiopentyl-1-phosphate => 2-Hydroxy-3-keto-5-methylthiopentenyl-1-phosphate. Reaction R07393. No gene is listed for this step.
Step 9: 2-Hydroxy-3-keto-5-methylthiopentenyl-1-phosphate => 1,2-Dihydroxy-5-(methylthio)pent-1-en-3-one. 2-Hydroxy-3-keto-5-methylthiopentenyl-1-phosphate + H2O <=> 1,2-Dihydroxy-5-(methylthio)pent-1-en-3-one + Orthophosphate (R07394, EC 3.1.3.87). Catalysed by 2-hydroxy-3-keto-5-methylthiopentenyl-1-phosphate phosphatase: ALSL_1571.
Alternative to steps 8-9: 2,3-Diketo-5-methylthiopentyl-1-phosphate => 1,2-Dihydroxy-5-(methylthio)pent-1-en-3-one. 2,3-Diketo-5-methylthiopentyl-1-phosphate + H2O <=> 1,2-Dihydroxy-5-(methylthio)pent-1-en-3-one + Orthophosphate (R07395, EC 3.1.3.77). Catalysed by enolase-phosphatase E1: ALSL_1888.
Step 10: 1,2-Dihydroxy-5-(methylthio)pent-1-en-3-one => 4-Methylthio-2-oxobutanoic acid. 1,2-Dihydroxy-5-(methylthio)pent-1-en-3-one + Oxygen <=> 4-Methylthio-2-oxobutanoic acid + Formate (R07364, EC 1.13.11.54). Catalysed by 1,2-dihydroxy-3-keto-5-methylthiopentene dioxygenase: ALSL_1887.
Step 11: 4-Methylthio-2-oxobutanoic acid => L-Methionine. 4-Methylthio-2-oxobutanoic acid + L-Glutamate <=> L-Methionine + 2-Oxoglutarate (R07396, EC 2.6.1.57). Catalysed by aromatic-amino-acid transaminase: ALSL_2345.

## Methionine biosynthesis, aspartate => homoserine => methionine (module M00017, partly present)
Step 1: L-Aspartate => 4-Phospho-L-aspartate. ATP + L-Aspartate <=> ADP + 4-Phospho-L-aspartate (R00480, EC 2.7.2.4). Catalysed by bifunctional diaminopimelate decarboxylase / aspartate kinase: ALSL_0761.
Step 2: 4-Phospho-L-aspartate => L-Aspartate 4-semialdehyde. L-Aspartate 4-semialdehyde + Orthophosphate + NADP+ <=> 4-Phospho-L-aspartate + NADPH + H+ (R02291, EC 1.2.1.11). Catalysed by aspartate-semialdehyde dehydrogenase: ALSL_1015.
Step 3: L-Aspartate 4-semialdehyde <=> L-Homoserine. L-Homoserine + NAD+ <=> L-Aspartate 4-semialdehyde + NADH + H+ (R01773, EC 1.1.1.3). Catalysed by homoserine dehydrogenase: ALSL_0250, ALSL_0337. Alternatively: L-Homoserine + NADP+ <=> L-Aspartate 4-semialdehyde + NADPH + H+ (R01775, EC 1.1.1.3). Catalysed by homoserine dehydrogenase: ALSL_0250, ALSL_0337.
Step 4: L-Homoserine <=> O-Succinyl-L-homoserine. Succinyl-CoA + L-Homoserine <=> CoA + O-Succinyl-L-homoserine (R01777, EC 2.3.1.46). Catalysed by homoserine O-acetyltransferase/O-succinyltransferase: ALSL_0248, ALSL_1932.
Step 5: O-Succinyl-L-homoserine => L-Cystathionine. O-Succinyl-L-homoserine + L-Cysteine <=> L-Cystathionine + Succinate (R03260, EC 2.5.1.48). Catalysed by cystathionine gamma-synthase: ALSL_0249.
Step 6: From the product of step 3: L-Homoserine => O-Phospho-L-homoserine. ATP + L-Homoserine <=> ADP + O-Phospho-L-homoserine (R01771, EC 2.7.1.39). Catalysed by homoserine kinase: ALSL_0336.
Step 7: O-Phospho-L-homoserine => L-Cystathionine. Reaction R13363. No gene is listed for this step.
Step 8: L-Cystathionine => L-Homocysteine. Reaction R01286. No gene is listed for this step.
Step 9: L-Homocysteine => L-Methionine. 5-Methyltetrahydrofolate + L-Homocysteine <=> Tetrahydrofolate + L-Methionine (R00946, EC 2.1.1.13). Catalysed by 5-methyltetrahydrofolate--homocysteine methyltransferase: ALSL_1773, ALSL_1774.

## Further reactions
S-Adenosyl-L-homocysteine => L-Homocysteine. S-Adenosyl-L-homocysteine + H2O <=> Adenosine + L-Homocysteine (R00192, EC 3.13.2.1). Catalysed by adenosylhomocysteinase: ALSL_0682.
O-Acetyl-L-serine + Hydrogen sulfide => L-Cysteine. O-Acetyl-L-serine + Hydrogen sulfide <=> L-Cysteine + Acetate (R00897, EC 2.5.1.47). Catalysed by cysteine synthase: ALSL_0639, ALSL_2130.
Methanethiol => L-Methionine. O-Acetyl-L-homoserine + Methanethiol <=> L-Methionine + Acetate (R00651, EC 2.5.1.49). Catalysed by O-acetylhomoserine (thiol)-lyase: ALSL_1750.
5'-Methylthioadenosine => 5'-S-Methyl-5'-thioinosine. 5'-Methylthioadenosine + H2O <=> 5'-S-Methyl-5'-thioinosine + Ammonia (R09660, EC 3.5.4.31). Catalysed by 5-methylthioadenosine/S-adenosylhomocysteine deaminase: ALSL_1752.
5'-S-Methyl-5'-thioinosine => S-Methyl-5-thio-D-ribose 1-phosphate. 5'-S-Methyl-5'-thioinosine + Orthophosphate <=> Hypoxanthine + S-Methyl-5-thio-D-ribose 1-phosphate (R09668, EC 2.4.2.44). Catalysed by 5'-methylthioinosine phosphorylase: ALSL_1163.
1,2-Dihydroxy-5-(methylthio)pent-1-en-3-one => 3-(Methylthio)propanoate. 1,2-Dihydroxy-5-(methylthio)pent-1-en-3-one + Oxygen <=> 3-(Methylthio)propanoate + Formate + CO (R07363, EC 1.13.11.53). Catalysed by 1,2-dihydroxy-3-keto-5-methylthiopentene dioxygenase: ALSL_1887.
S-Inosyl-L-homocysteine => S-Adenosyl-L-homocysteine. S-Adenosyl-L-homocysteine + H2O <=> S-Inosyl-L-homocysteine + Ammonia (R00193, EC 3.5.4.28). Catalysed by 5-methylthioadenosine/S-adenosylhomocysteine deaminase: ALSL_1752.
L-Homoserine => O-Acetyl-L-homoserine. Acetyl-CoA + L-Homoserine <=> CoA + O-Acetyl-L-homoserine (R01776, EC 2.3.1.31). Catalysed by homoserine O-acetyltransferase/O-succinyltransferase: ALSL_0248, ALSL_1932.
O-Acetyl-L-homoserine => L-Homocysteine. O-Acetyl-L-homoserine + Hydrogen sulfide <=> L-Homocysteine + Acetate (R01287, EC 2.5.1.49). Catalysed by O-acetylhomoserine (thiol)-lyase: ALSL_1750.
O-Acetyl-L-homoserine => L-Homocysteine. O-Acetyl-L-homoserine + Thiosulfate + Thioredoxin + H+ <=> L-Homocysteine + Sulfite + Thioredoxin disulfide + Acetate (R02026). Catalysed by cystathionine gamma-synthase: ALSL_0249; O-acetylhomoserine (thiol)-lyase: ALSL_1750.
O-Acetyl-L-homoserine => L-Cystathionine. O-Acetyl-L-homoserine + L-Cysteine <=> L-Cystathionine + Acetate (R03217, EC 2.5.1.48). Catalysed by cystathionine gamma-synthase: ALSL_0249.
O-Succinyl-L-homoserine => 2-Oxobutanoate. O-Succinyl-L-homoserine + H2O <=> 2-Oxobutanoate + Succinate + Ammonia (R00999, EC 2.5.1.48). Catalysed by cystathionine gamma-synthase: ALSL_0249.
2-Oxobutanoate <=> (S)-2-Aminobutanoate. (S)-2-Aminobutanoate + 2-Oxoglutarate <=> 2-Oxobutanoate + L-Glutamate (R10991, EC 2.6.1.42). Catalysed by branched-chain amino acid aminotransferase: ALSL_0333.
(S)-2-Aminobutanoate => gamma-L-Glutamyl-L-2-aminobutyrate. ATP + L-Glutamate + (S)-2-Aminobutanoate <=> ADP + Orthophosphate + gamma-L-Glutamyl-L-2-aminobutyrate (R10993, EC 6.3.2.2). Catalysed by glutamate---cysteine ligase: ALSL_2632.
gamma-L-Glutamyl-L-2-aminobutyrate => Ophthalmate. ATP + gamma-L-Glutamyl-L-2-aminobutyrate + Glycine <=> ADP + Orthophosphate + Ophthalmate (R10994, EC 6.3.2.3). Catalysed by glutathione synthase: ALSL_1447.
O-Succinyl-L-homoserine => L-Homocysteine. O-Succinyl-L-homoserine + Hydrogen sulfide <=> L-Homocysteine + Succinate (R01288, EC 2.5.1.48). Catalysed by cystathionine gamma-synthase: ALSL_0249.
L-Cysteine <=> Pyruvate. L-Cysteine + H2O <=> Hydrogen sulfide + Pyruvate + Ammonia (R00782, EC 4.4.1.1). Catalysed by cystathionine gamma-lyase: ALSL_0202.
3-Sulfino-L-alanine => 3-Sulfinylpyruvate. 3-Sulfino-L-alanine + 2-Oxoglutarate <=> 3-Sulfinylpyruvate + L-Glutamate (R02619, EC 2.6.1.1). Catalysed by aspartate aminotransferase: ALSL_1628.
Mercaptopyruvate => Pyruvate. Mercaptopyruvate + Thioredoxin <=> Hydrogen sulfide + Pyruvate + Thioredoxin disulfide (R03105, EC 2.8.1.2). Catalysed by thiosulfate/3-mercaptopyruvate sulfurtransferase: ALSL_1809.
L-Cysteine <=> Mercaptopyruvate. L-Cysteine + 2-Oxoglutarate <=> Mercaptopyruvate + Glutamate (R00896, EC 2.6.1.1). Catalysed by aspartate aminotransferase: ALSL_1628.
L-Cysteate <=> 3-Sulfopyruvate. L-Cysteate + 2-Oxoglutarate <=> 3-Sulfopyruvate + L-Glutamate (R02433, EC 2.6.1.1). Catalysed by aspartate aminotransferase: ALSL_1628.
L-Cystine => Thiocysteine. L-Cystine + H2O <=> Pyruvate + Ammonia + Thiocysteine (R02408, EC 4.4.1.1). Catalysed by cystathionine gamma-lyase: ALSL_0202.
L-Serine => Dehydroalanine. L-Serine <=> Dehydroalanine + H2O (R00590, EC 4.3.1.17). Catalysed by L-serine dehydratase: ALSL_0256.
O-Phospho-L-serine <=> 3-Phosphonooxypyruvate. O-Phospho-L-serine + 2-Oxoglutarate <=> 3-Phosphonooxypyruvate + L-Glutamate (R04173, EC 2.6.1.52). Catalysed by phosphoserine aminotransferase: ALSL_0448.
3-Phosphonooxypyruvate <=> 3-Phospho-D-glycerate. 3-Phospho-D-glycerate + NAD+ <=> 3-Phosphonooxypyruvate + NADH + H+ (R01513, EC 1.1.1.95). Catalysed by D-3-phosphoglycerate dehydrogenase / 2-oxoglutarate reductase: ALSL_1491.
O-Phospho-L-serine => L-Cysteine. O-Phospho-L-serine + Hydrogen sulfide <=> L-Cysteine + Orthophosphate (R07274, EC 2.5.1.47). Catalysed by cysteine synthase: ALSL_0639, ALSL_2130.
L-Methionine S-oxide => L-Methionine. L-Methionine + Thioredoxin disulfide + H2O <=> L-Methionine S-oxide + Thioredoxin (R02025, EC 1.8.4.14). Catalysed by L-methionine (R)-S-oxide reductase: ALSL_2636.
(2R)-3-Sulfolactate <=> 3-Sulfopyruvate. (2R)-3-Sulfolactate + NAD+ <=> 3-Sulfopyruvate + NADH + H+ (R07136, EC 1.1.1.37). Catalysed by malate dehydrogenase: ALSL_1627.

## Compounds on the reference map, across all species
S-Adenosyl-L-methionine; S-Adenosyl-L-homocysteine; Pyruvate; L-Alanine; L-Aspartate; Glutathione; Sulfate; L-Serine; L-Methionine; Sulfite; L-Cysteine; 2-Oxobutanoate; L-Homocysteine; 5'-Methylthioadenosine; 3-Phospho-D-glycerate; L-Homoserine; Hydrogen sulfide; Methanethiol; L-Aspartate 4-semialdehyde; L-Cystine; L-Cysteate; 3-Sulfino-L-alanine; D-Cysteine; Mercaptopyruvate; O-Acetyl-L-serine; O-Phospho-L-serine; O-Acetyl-L-homoserine; O-Succinyl-L-homoserine; S-Adenosylmethioninamine; 4-Methylthio-2-oxobutanoic acid; 1-Aminocyclopropane-1-carboxylate; L-Homocystine; Thiocysteine; Dehydroalanine; L-Cystathionine; (S)-2-Aminobutanoate; L-Methionine S-oxide; 4-Phospho-L-aspartate; 5-Methylthio-D-ribose; N-Formylmethionine; 3-Phosphonooxypyruvate; S-Inosyl-L-homocysteine; S-Ribosyl-L-homocysteine; S-Methyl-5-thio-D-ribose 1-phosphate; S-Methyl-5-thio-D-ribulose 1-phosphate; Nicotianamine; Aminoacyl-L-methionine; S-Glutathionyl-L-cysteine; 3-Sulfinylpyruvate; 3-Sulfopyruvate; 3-Mercaptolactate; S-Sulfo-L-cysteine; Ethylene; 3-(Methylthio)propanoate; Sulfur dioxide; 1-Deoxy-D-xylulose 5-phosphate; HSO3-; (S)-3-Sulfolactate; (2R)-3-Sulfolactate; 1,2-Dihydroxy-5-(methylthio)pent-1-en-3-one; 2,3-Diketo-5-methylthiopentyl-1-phosphate; 2-Hydroxy-3-keto-5-methylthiopentenyl-1-phosphate; N-Acyl-L-homoserine lactone; 5'-S-Methyl-5'-thioinosine; gamma-L-Glutamyl-L-2-aminobutyrate; Ophthalmate; S-Methyl-1-thio-D-xylulose 5-phosphate

## Modules complete in this genome
Cysteine biosynthesis, homocysteine + serine => cysteine (M00338)

## Related pathways
Glycolysis / Gluconeogenesis; Alanine, aspartate and glutamate metabolism; Glycine, serine and threonine metabolism; Valine, leucine and isoleucine biosynthesis; Taurine and hypotaurine metabolism; Glutathione metabolism; Pyruvate metabolism; Propanoate metabolism; Pantothenate and CoA biosynthesis; Terpenoid backbone biosynthesis; Sulfur metabolism
